# Folate biosynthesis - Companilactobacillus farciminis
KEGG pathway lfm00790
Organism: Companilactobacillus farciminis (Prokaryotes > Bacteria > Bacilli > Companilactobacillus)
Genes are placed on KEGG's reference pathway by orthology. The organism may not use every step.
Class: Metabolism > Metabolism of cofactors and vitamins

## Reactions
  Dihydropteroate => Dihydrofolate. ATP + Dihydropteroate + L-Glutamate <=> ADP + Orthophosphate + Dihydrofolate (R02237, EC 6.3.2.12, 6.3.2.17). Catalysed by dihydrofolate synthase / folylpolyglutamate synthase: LF20184_07950.
  Dihydrofolate <=> Tetrahydrofolate. Tetrahydrofolate + NAD+ <=> Dihydrofolate + NADH + H+ (R00936, EC 1.5.1.3). Catalysed by dihydrofolate reductase: LF20184_06985.
  Dihydrofolate <=> Tetrahydrofolate. Tetrahydrofolate + NADP+ <=> Dihydrofolate + NADPH + H+ (R00939, EC 1.5.1.3). Catalysed by dihydrofolate reductase: LF20184_06985.
  GTP => 2,5-Diamino-6-(5-phospho-D-ribosylamino)pyrimidin-4(3H)-one. GTP + 4 H2O <=> Formate + 2,5-Diamino-6-(5-phospho-D-ribosylamino)pyrimidin-4(3H)-one + 2 Orthophosphate (R00425, EC 3.5.4.25). Catalysed by 3,4-dihydroxy 2-butanone 4-phosphate synthase / GTP cyclohydrolase II: LF20184_07425.
  7,8-Dihydroneopterin 3'-triphosphate => 6-Carboxy-5,6,7,8-tetrahydropterin. 7,8-Dihydroneopterin 3'-triphosphate + H2O <=> 6-Carboxy-5,6,7,8-tetrahydropterin + Acetaldehyde + Triphosphate (R09959, EC 4.1.2.50). Catalysed by 6-pyruvoyltetrahydropterin/6-carboxytetrahydropterin synthase: LF20184_02300.
  7,8-Dihydroneopterin 3'-triphosphate => 6-Pyruvoyltetrahydropterin. 7,8-Dihydroneopterin 3'-triphosphate <=> 6-Pyruvoyltetrahydropterin + Triphosphate (R04286, EC 4.2.3.12). Catalysed by 6-pyruvoyltetrahydropterin/6-carboxytetrahydropterin synthase: LF20184_02300.
  Dihydrofolate <=> Folate. Dihydrofolate + NAD+ <=> Folate + NADH + H+ (R02235, EC 1.5.1.3). Catalysed by dihydrofolate reductase: LF20184_06985.
  Folate => Tetrahydrofolate. Tetrahydrofolate + 2 NAD+ <=> Folate + 2 NADH + 2 H+ (R00937, EC 1.5.1.3). Catalysed by dihydrofolate reductase: LF20184_06985.
  Tetrahydrofolate <=> THF-L-glutamate. ATP + Tetrahydrofolate + L-Glutamate <=> ADP + Orthophosphate + THF-L-glutamate (R00942, EC 6.3.2.17). Catalysed by dihydrofolate synthase / folylpolyglutamate synthase: LF20184_07950.
  Folate => Tetrahydrofolate. Tetrahydrofolate + 2 NADP+ <=> Folate + 2 NADPH + 2 H+ (R00940, EC 1.5.1.3). Catalysed by dihydrofolate reductase: LF20184_06985.
  Dihydrofolate <=> Folate. Dihydrofolate + NADP+ <=> Folate + NADPH + H+ (R02236, EC 1.5.1.3). Catalysed by dihydrofolate reductase: LF20184_06985.
  7,8-Dihydrobiopterin => Tetrahydrobiopterin. Tetrahydrobiopterin + NADP+ <=> 7,8-Dihydrobiopterin + NADPH + H+ (R11765, EC 1.5.1.3). Catalysed by dihydrofolate reductase: LF20184_06985.
  THF-polyglutamate <=> THF-polyglutamate. ATP + THF-polyglutamate(n) + L-Glutamate <=> ADP + Orthophosphate + THF-polyglutamate(n+1) (R04241, EC 6.3.2.17). Catalysed by dihydrofolate synthase / folylpolyglutamate synthase: LF20184_07950.
